Glycosphingolipid biosynthesis - ganglio series - Nestor notabilis (Kea)
KEGG pathway nnt00604
Organism: Nestor notabilis (Kea) (Eukaryotes > Animals > Birds > Psittaciformes)
The steps and any description are KEGG's general ones. This genome's genes are matched to them by orthology.
Class: Metabolism > Glycan biosynthesis and metabolism

Glycosphingolipid biosynthesis, ganglio series, LacCer => GT3 (module M00069, complete in this genome):
1) Lactosylceramide => GM3. CMP-N-acetylneuraminate + Lactosylceramide <=> CMP + GM3 (R05937, EC 2.4.3.9). Catalysed by lactosylceramide alpha-2,3-sialyltransferase (sialyltransferase 9): ST3GAL5 (104403472).
2) GM3 => GD3. CMP-N-acetylneuraminate + GM3 <=> CMP + GD3 (R05940, EC 2.4.3.8). Catalysed by alpha-N-acetylneuraminate alpha-2,8-sialyltransferase (sialyltransferase 8A): ST8SIA1 (104403606).
3) GD3 => GT3. CMP-N-acetylneuraminate + GD3 <=> CMP + GT3 (R05947, EC 2.4.3.8). Catalysed by alpha-N-acetyl-neuraminate alpha-2,8-sialyltransferase (sialyltransferase 8E): ST8SIA5 (104402715); alpha-N-acetylneuraminate alpha-2,8-sialyltransferase (sialyltransferase 8A): ST8SIA1.

Further reactions:
Asialo-GM1 => GM1b. CMP-N-acetylneuraminate + Asialo-GM1 <=> CMP + GM1b (R05957, EC 2.4.3.2). Catalysed by beta-galactoside alpha-2,3-sialyltransferase (sialyltransferase 4A): ST3GAL1 (104410944); beta-galactoside alpha-2,3-sialyltransferase (sialyltransferase 4B): 104410777.
GM1b => GD1c. CMP-N-acetylneuraminate + GM1b <=> CMP + GD1c (R05958). Catalysed by alpha-N-acetyl-neuraminate alpha-2,8-sialyltransferase (sialyltransferase 8E): ST8SIA5.
GM1b => GD1a. CMP-N-acetylneuraminate + GM1b <=> CMP + GD1a (R05959, EC 2.4.3.7). Catalysed by N-acetylgalactosaminide alpha-2,6-sialyltransferase (sialyltransferase 7C): ST6GALNAC3 (104401980); N-acetylgalactosaminide alpha-2,6-sialyltransferase (sialyltransferase 7E): ST6GALNAC5 (104402315).
GM1 => GD1a. CMP-N-acetylneuraminate + GM1 <=> CMP + GD1a (R05942, EC 2.4.3.2). Catalysed by beta-galactoside alpha-2,3-sialyltransferase (sialyltransferase 4A): ST3GAL1; beta-galactoside alpha-2,3-sialyltransferase (sialyltransferase 4B): 104410777.
GD1a => GT1a. CMP-N-acetylneuraminate + GD1a <=> CMP + GT1a (R05943, EC 2.4.3.-). Catalysed by alpha-N-acetyl-neuraminate alpha-2,8-sialyltransferase (sialyltransferase 8E): ST8SIA5.
GM1 => GM2. GM1 + H2O <=> GM2 + D-Galactose (R06010, EC 3.2.1.23). Catalysed by beta-galactosidase: GLB1 (104408151).
GM2 => GM3. GM2 + H2O <=> GM3 + N-Acetyl-D-galactosamine (R06004, EC 3.2.1.52). Catalysed by hexosaminidase: HEXB (104400670), HEXA (104403456).
GD1b => GT1b. CMP-N-acetylneuraminate + GD1b <=> CMP + GT1b (R05949, EC 2.4.3.2). Catalysed by beta-galactoside alpha-2,3-sialyltransferase (sialyltransferase 4A): ST3GAL1; beta-galactoside alpha-2,3-sialyltransferase (sialyltransferase 4B): 104410777.
GT1b => GQ1b. CMP-N-acetylneuraminate + GT1b <=> CMP + GQ1b (R05950, EC 2.4.99.-). Catalysed by alpha-N-acetyl-neuraminate alpha-2,8-sialyltransferase (sialyltransferase 8E): ST8SIA5.

Other genes on the map:
SLC33A1 (104399915): acetyl-coenzyme A transporter 1 [K03372; EC 2.3.1.-]

Modules complete in this genome:
Glycosphingolipid biosynthesis, ganglio series, LacCer => GT3 (M00069)
